Pyrimidine catabolism in Novosphingobium aricivorans DSM 12444
Subsystem of AGORA2 Novosphingobium aricivorans DSM 12444, a genome-scale metabolic model of Novosphingobium aricivorans DSM 12444, version 2.01. It holds 10 reactions and 5 genes.
Reactions are grouped by the subsystem they have in other AGORA2 strains.

- dUTP + Water → dUMP + proton + Diphosphate in the cytoplasm. DUTP Diphosphatase (EC 3.6.1.-, 3.6.1.23, 3.6.1.9), encoded by SARO_RS02940. Rhea 10251; KEGG R02100; MetaNetX MNXR97822.
- dUMP + Water → Deoxyuridine + hydrogenphosphate in the cytoplasm. 5-Nucleotidase (dUMP) (EC 3.1.3.5, 3.1.3.89), encoded by SARO_RS02790. Rhea 29358; KEGG R02102; MetaNetX MNXR102028.
- dCMP + Water → Deoxycytidine + hydrogenphosphate in the cytoplasm. 5-Nucleotidase (dCMP) (EC 3.1.3.5, 3.1.3.89), encoded by SARO_RS02790. Rhea 29366; KEGG R01664; MetaNetX MNXR102033.
- Deoxycytidine + Water + proton → Deoxyuridine + Ammonium in the cytoplasm. Deoxycytidine Deaminase (EC 3.5.4.5), encoded by SARO_RS00720. Rhea 13436; KEGG R02485; MetaNetX MNXR97207.
- CMP + Water → Cytidine + hydrogenphosphate in the cytoplasm. 5-Nucleotidase (CMP) (EC 3.1.3.5, 3.1.3.91), encoded by SARO_RS02790. Rhea 29370; KEGG R00511; MetaNetX MNXR102034.
- Cytidine + Water + proton → Ammonium + Uridine in the cytoplasm. Cytidine Deaminase (EC 3.5.4.5), encoded by SARO_RS00720. Rhea 16072; KEGG R01878; MetaNetX MNXR97039.
- dTMP + Water → hydrogenphosphate + Thymidine in the cytoplasm. 5-Nucleotidase (dTMP) (EC 3.1.3.35, 3.1.3.5, 3.1.3.89), encoded by SARO_RS02790. Rhea 11083; KEGG R01569; MetaNetX MNXR102035.
- hydrogenphosphate + Thymidine ⇌ 2-Deoxy-D-ribose 1-phosphate + Thymine in the cytoplasm. Thymidine Phosphorylase (EC 2.4.2.2, 2.4.2.4), encoded by SARO_RS18780. KEGG R01570; MetaNetX MNXR104887.
- Water + P1,P4-Bis(5-uridyl) tetraphosphate; UppppU ⇌ 2 proton + UMP + UTP in the cytoplasm. P1,P4-Bis(5-nucleosyl)-tetraphosphate nucleotidohydrolase (EC 3.6.1.17), encoded by SARO_RS05055. MetaNetX MNXR73713.
- Water + UMP → hydrogenphosphate + Uridine in the cytoplasm. 5-Nucleotidase (UMP) (EC 3.1.3.5), encoded by SARO_RS02790. Rhea 29362; KEGG R00963; MetaNetX MNXR102032.